MapMan bin: Photosynthesis > photophosphorylation > cytochrome b6/f complex > assembly > CCS cytochrome f/c6 maturation system (system II)
Species: Brassica oleracea
Database: MapMan bin assignment (PLAZA 5.0)
Identifier: 1.1.2.9.2
Parent bin: Photosynthesis > photophosphorylation > cytochrome b6/f complex > assembly
Child terms with annotated genes: Photosynthesis > photophosphorylation > cytochrome b6/f complex > assembly > CCS cytochrome f/c6 maturation system (system II) > assembly factor (CcsA) (10); Photosynthesis > photophosphorylation > cytochrome b6/f complex > assembly > CCS cytochrome f/c6 maturation system (system II) > assembly factor (Ccs1/CcsB) (1); Photosynthesis > photophosphorylation > cytochrome b6/f complex > assembly > CCS cytochrome f/c6 maturation system (system II) > assembly factor (Ccs5/CcdA) (2)

Photosynthesis > photophosphorylation > cytochrome b6/f complex > assembly > CCS cytochrome f/c6 maturation system (system II) > assembly factor (CcsA) (10):
- BolC9t56928H
- BolSC29t60503H
- BolSC29t60543H
- BolSC35t60695H
- BolSC35t60701H
- BolSC37t60790H
- BolSC45t60912H
- BolSC46t60961H
- BolSC47t61067H
- BolSC49t61140H

Photosynthesis > photophosphorylation > cytochrome b6/f complex > assembly > CCS cytochrome f/c6 maturation system (system II) > assembly factor (Ccs1/CcsB) (1):
BolC8t47226H

Photosynthesis > photophosphorylation > cytochrome b6/f complex > assembly > CCS cytochrome f/c6 maturation system (system II) > assembly factor (Ccs5/CcdA) (2):
- BolC2t07817H
- BolC3t14134H
